Tricarboxylic acid cycle in Bifidobacterium dentium Bd1

Class: Carbohydrate metabolism. Proteins placed by automatic annotation (unreviewed entries).

Sub-pathway: isocitrate from oxaloacetate
Step 1 of 2: citrate synthase (unknown stereospecificity) (EC 2.3.3.16); citrate (Si)-synthase (EC 2.3.3.1). Genes: gltA (BDP_0635, D2Q915)
  oxaloacetate + acetyl-CoA + H2O = citrate + CoA + H(+) [RHEA:16845]
Step 2 of 2: aconitate hydratase (EC 4.2.1.3); 2-methylisocitrate dehydratase (EC 4.2.1.99). Genes: acn (BDP_1445, D2QB65)
  citrate = D-threo-isocitrate [RHEA:10336]
  (2S,3R)-3-hydroxybutane-1,2,3-tricarboxylate = 2-methyl-cis-aconitate + H2O [RHEA:17941]

Sub-pathway: succinate from succinyl-CoA (ligase route)
Step 1 of 1: succinate--CoA ligase (ADP-forming) (EC 6.2.1.5); succinate--CoA ligase (GDP-forming) (EC 6.2.1.4). Genes: sucD (BDP_1171, D2QAG3), sucC (BDP_1172, D2QAG4)
  succinate + ATP + CoA = succinyl-CoA + ADP + phosphate [RHEA:17661]
  GTP + succinate + CoA = succinyl-CoA + GDP + phosphate [RHEA:22120]
